# Nucleotide metabolism > purines > catabolism > NSH1-NSH2 nucleoside hydrolase heterodimer > component NSH1

Organism: Beta vulgaris
Source: MapMan bin assignment (PLAZA 5.0)

Genes assigned to this bin (1):
- EL10Ac7g16942

Identifier: 6.1.5.3.1
Parent bin: Nucleotide metabolism > purines > catabolism > NSH1-NSH2 nucleoside hydrolase heterodimer
